Carbohydrate-active enzymes of one genome, by CAZy family (locus or protein name [GenBank protein]).
Glycoside Hydrolases (GH) in 12 proteins; GlycosylTransferases (GT) in 38 proteins; Carbohydrate Esterases (CE) in 1 proteins; Carbohydrate-Binding Modules (CBM) in 5 proteins

GH3 (1): MCEMSEM29_01420 [CAN4274127.1]
GH23 (4): MCEMSEM29_01656 [CAN4275779.1]; MCEMSEM29_01742 [CAN4276322.1]; MCEMSEM29_00391 [CAN4267143.1]; MCEMSEM29_00839 [CAN4270164.1]
GH23+CBM50+CBM50 (1): MCEMSEM29_00928 [CAN4270772.1]
GH57 (1): MCEMSEM29_00952 [CAN4270940.1]
GH77 (1): MCEMSEM29_00953 [CAN4270947.1]
GH102 (1): MCEMSEM29_01897 [CAN4276737.1]
GH103 (1): MCEMSEM29_00734 [CAN4269444.1]
GH148 (1): MCEMSEM29_01712 (fragment) [CAN4276147.1]
GT2 (6): MCEMSEM29_01127 [CAN4272130.1]; MCEMSEM29_01123 [CAN4272102.1]; MCEMSEM29_00098 [CAN4265227.1]; MCEMSEM29_01122 (fragment) [CAN4272095.1]; MCEMSEM29_00589 [CAN4268478.1]; MCEMSEM29_01714 [CAN4276159.1]
GT4 (14): MCEMSEM29_00099 [CAN4265232.1]; MCEMSEM29_01815 [CAN4276571.1]; MCEMSEM29_00623 [CAN4268716.1]; MCEMSEM29_00185 [CAN4265737.1]; MCEMSEM29_01116 [CAN4272053.1]; MCEMSEM29_01124 [CAN4272109.1]; MCEMSEM29_00102 [CAN4265247.1]; MCEMSEM29_00101 (fragment) [CAN4265242.1]; MCEMSEM29_01711 (fragment) [CAN4276141.1]; MCEMSEM29_00104 [CAN4265257.1]; MCEMSEM29_01757 [CAN4276388.1]; MCEMSEM29_01716 [CAN4276171.1]; MCEMSEM29_01719 [CAN4276189.1]; MCEMSEM29_01710 [CAN4276135.1]
GT5 (1): MCEMSEM29_00942 [CAN4270870.1]
GT9 (2): MCEMSEM29_00597 [CAN4268534.1]; MCEMSEM29_00586 [CAN4268457.1]
GT19 (1): MCEMSEM29_01037 [CAN4271521.1]
GT26 (1): MCEMSEM29_01120 [CAN4272081.1]
GT28 (1): MCEMSEM29_01665 [CAN4275842.1]
GT30 (1): MCEMSEM29_01975 [CAN4276893.1]
GT32 (1): MCEMSEM29_00857 [CAN4270290.1]
GT35 (1): MCEMSEM29_00681 [CAN4269122.1]
GT41 (1): MCEMSEM29_00965 [CAN4271031.1]
GT51 (2): MCEMSEM29_01835 [CAN4276613.1]; MCEMSEM29_01817 [CAN4276577.1]
GT104 (1): MCEMSEM29_00847 [CAN4270220.1]
GT119 (2): MCEMSEM29_01862 [CAN4276667.1]; MCEMSEM29_01666 [CAN4275849.1]
GT121 (1): MCEMSEM29_00590 [CAN4268485.1]
GT122 (1): MCEMSEM29_00103 [CAN4265252.1]
GTnc (1): MCEMSEM29_01147 [CAN4272270.1]
CE11 (1): MCEMSEM29_01658 [CAN4275793.1]
CBM48+GH13 (1): MCEMSEM29_00950 [CAN4270926.1]
CBM50 (3): MCEMSEM29_01406 [CAN4274029.1]; MCEMSEM29_00179 [CAN4265702.1]; MCEMSEM29_00147 [CAN4265502.1]

This is Methylophilaceae bacterium isolate MsE-M29.